Pathway: Alanine, aspartate and glutamate metabolism - Bradyrhizobium zaerense LLZ17
KEGG pathway bral00250
Organism: Bradyrhizobium zaerense LLZ17
Derived from the reference map by orthology, which does not show that the pathway is active here.
Only part of this genome's gene assignments is listed here.
Class: Metabolism > Amino acid metabolism

[Reactions]
- L-Glutamine => Ammonia + L-Glutamate. L-Glutamine + H2O <=> L-Glutamate + Ammonia (R00256, EC 6.3.5.5). Catalysed by carbamoyl-phosphate synthase large subunit: carB (AB8Z38_29060); carbamoyl-phosphate synthase small subunit: carA (AB8Z38_29090).
- L-Glutamine => Carbamoyl phosphate. 2 ATP + L-Glutamine + HCO3- + H2O <=> 2 ADP + Orthophosphate + L-Glutamate + Carbamoyl phosphate (R00575, EC 6.3.5.5). Catalysed by carbamoyl-phosphate synthase large subunit: carB; carbamoyl-phosphate synthase small subunit: carA.
- L-Glutamine => 5-Phosphoribosylamine. 5-Phosphoribosylamine + Diphosphate + L-Glutamate <=> L-Glutamine + 5-Phospho-alpha-D-ribose 1-diphosphate + H2O (R01072, EC 2.4.2.14). Catalysed by amidophosphoribosyltransferase: purF (AB8Z38_08835).
- (S)-1-Pyrroline-5-carboxylate <=> L-Glutamate. (S)-1-Pyrroline-5-carboxylate + NAD+ + 2 H2O <=> L-Glutamate + NADH + H+ (R00707, EC 1.2.1.88). Catalysed by RHH-type transcriptional regulator, proline utilization regulon repressor / proline dehydrogenase / delta 1-pyrroline-5-carboxylate dehydrogenase: putA (AB8Z38_29710).
- (S)-1-Pyrroline-5-carboxylate <=> L-Glutamate. (S)-1-Pyrroline-5-carboxylate + NADP+ + 2 H2O <=> L-Glutamate + NADPH + H+ (R00708, EC 1.2.1.88). Catalysed by RHH-type transcriptional regulator, proline utilization regulon repressor / proline dehydrogenase / delta 1-pyrroline-5-carboxylate dehydrogenase: putA.
- L-Alanine => Pyruvate. L-Alanine + Glyoxylate <=> Pyruvate + Glycine (R00369, EC 2.6.1.44). Catalysed by alanine-glyoxylate transaminase / serine-glyoxylate transaminase / serine-pyruvate transaminase: AB8Z38_22030, AB8Z38_37120.
- L-Aspartate => N-(L-Arginino)succinate. ATP + L-Citrulline + L-Aspartate <=> AMP + Diphosphate + N-(L-Arginino)succinate (R01954, EC 6.3.4.5). Catalysed by argininosuccinate synthase: argG (AB8Z38_22695).
- N-(L-Arginino)succinate => Fumarate. N-(L-Arginino)succinate <=> Fumarate + L-Arginine (R01086, EC 4.3.2.1). Catalysed by argininosuccinate lyase: argH (AB8Z38_27115).
